Target: Zswim7
Organism: Rattus norvegicus (translated from human by orthology)
Identifier: D3ZF66

Regulation collected from pathway and interaction resources:
- Foxp3 regulates transcription of Zswim7 [HTRIdb; PMID 20554955]
- Binding partners, no direction known: A6JNW4 [BioGRID, HINT, HuRI, IntAct, Lit-BM-17; PMID 25659377, 21965664, 30836272, 31665741, 33961781, 32296183]; Spidr [HINT, IntAct; PMID 31665741, 33961781]